MapMan bin: Protein biosynthesis > organelle machinery > mitochondrial ribosome > large ribosomal subunit proteome > component mtRPL2-C-terminal
Species: Brassica oleracea
Database: MapMan bin assignment (PLAZA 5.0)
Identifier: 17.7.1.1.3
Parent bin: Protein biosynthesis > organelle machinery > mitochondrial ribosome > large ribosomal subunit proteome

Genes assigned to this bin (2):
- BolC3t15288H
- BolC4t22126H
